L-tryptophan degradation via kynurenine pathway in Paecilomyces variotii

Class: Amino-acid degradation. Proteins placed by automatic annotation (unreviewed entries).

Sub-pathway: L-kynurenine from L-tryptophan
Step 2 of 2: arylformamidase (EC 3.5.1.9). Genes: C8Q69DRAFT_333647 (A0A443HPM0)
  N-formyl-L-kynurenine + H2O = L-kynurenine + formate + H(+) [RHEA:13009]
